# Rps18
Organism: Rattus norvegicus (translated from human by orthology)
Identifier: P62271
Protein name: Small ribosomal subunit protein uS13

Regulation collected from pathway and interaction resources:
- A6HJQ8 acts on Rps18 [PhosphoPoint, SPIKE; PMID 14743216, 17145710]
- A6IH00 acts on Rps18 [PhosphoPoint, SPIKE; PMID 14743216, 17145710]
- Signalling regulators without a cited paper, each activates Rps18: A0A8I6G5P0, Eif1, Eif1-ps8, Eif1a, Eif1ax, Eif5, Eif5b, Eif6, Rps6kb1 [Wang]
- A0A0G2JSI8 regulates transcription of Rps18 [HTRIdb; PMID 20610535]
- Foxp3 regulates transcription of Rps18 [HTRIdb; PMID 20554955]
- Myc (Myc proto-oncogene protein) induces transcription of Rps18 [ENCODE-proximal, TFactS; PMID 11085504]
- Binding partners, no direction known: A0A0U1RVI9 [HINT, Wang; PMID 33961781, 35271311]; D3ZT78 [HINT, Wang; PMID 33961781, 35271311]; Ddx19b [HPRD, SPIKE; PMID 16169070]; Rpl11 [HINT, Wang; PMID 23636399, 25901680, 25957688, 27665925, 29143818, 31080011, 31160784, 32268098, 32680882, 32687489, 33009412, 35271311, 36259929, 37020024, 37992713, 38227611]; Rps15 [HINT, Wang; PMID 23636399, 25901680, 25957688, 26155016, 27665925, 28723557, 28732596, 29143818, 29401259, 29875412, 31080011, 31160784, 32268098, 32680882, 32687489, 32744497, 32883864, 32908316, 32995777, 33009412, 33208940, 33289941, 33908345, 35489072, 35732735, 36259929, 36321656, 36951107, 37020024, 37733586, 37802027, 37992713, 38227611, 38287194, 38641729]; Rps19 [HINT, Wang; PMID 23636399, 25901680, 25957688, 26155016, 27665925, 28723557, 28732596, 29143818, 29875412, 31080011, 31160784, 32268098, 32680882, 32687489, 32744497, 32883864, 32908316, 32995777, 33009412, 33208940, 33289941, 33908345, 33961781, 35489072, 35732735, 36259929, 36321656, 36951107, 37020024, 37733586, 37802027, 37992713, 38227611, 38287194, 38641729]; Rps19l3 [HINT, Wang; PMID 23636399, 25901680, 25957688, 26155016, 27665925, 28723557, 28732596, 29143818, 29875412, 31080011, 31160784, 32268098, 32680882, 32687489, 32744497, 32883864, 32908316, 32995777, 33009412, 33208940, 33289941, 33908345, 33961781, 35489072, 35732735, 36259929, 36321656, 36951107, 37020024, 37733586, 37802027, 37992713, 38227611, 38287194, 38641729]; Rps2 [HINT, Wang; PMID 33961781, 35271311]; Rps25 [HINT, Wang; PMID 23636399, 25901680, 25957688, 26155016, 27665925, 28723557, 28732596, 29143818, 29401259, 29875412, 31080011, 31160784, 32268098, 32680882, 32687489, 32744497, 32883864, 32908316, 32995777, 33009412, 33208940, 33289941, 33908345, 35489072, 35732735, 36259929, 36321656, 36951107, 37020024, 37733586, 37802027, 37992713, 38227611, 38287194, 38641729]; Rps25l3 [HINT, Wang; PMID 23636399, 25901680, 25957688, 26155016, 27665925, 28723557, 28732596, 29143818, 29401259, 29875412, 31080011, 31160784, 32268098, 32680882, 32687489, 32744497, 32883864, 32908316, 32995777, 33009412, 33208940, 33289941, 33908345, 35489072, 35732735, 36259929, 36321656, 36951107, 37020024, 37733586, 37802027, 37992713, 38227611, 38287194, 38641729]